alpha-Linolenic acid metabolism - Simiduia agarivorans
KEGG pathway saga00592
Organism: Simiduia agarivorans (Prokaryotes > Bacteria > other Gammaproteobacteria > Simiduia)
Genes are placed on KEGG's reference pathway by orthology. The organism may not use every step.
Class: Metabolism > Lipid metabolism

Reactions
- 3-Oxo-OPC8-CoA => OPC6-CoA. OPC6-CoA + Acetyl-CoA <=> CoA + 3-Oxo-OPC8-CoA (R07891, EC 2.3.1.16). Catalysed by acetyl-CoA acyltransferase: fadA (M5M_01687), M5M_08510, fadA (M5M_18540).
- 3-Oxo-OPC6-CoA => OPC4-CoA. OPC4-CoA + Acetyl-CoA <=> CoA + 3-Oxo-OPC6-CoA (R07895, EC 2.3.1.16). Catalysed by acetyl-CoA acyltransferase: fadA, M5M_08510.
- 3-Oxo-OPC4-CoA => (+)-7-Isojasmonic acid CoA. (+)-7-Isojasmonic acid CoA + Acetyl-CoA <=> CoA + 3-Oxo-OPC4-CoA (R07899, EC 2.3.1.16). Catalysed by acetyl-CoA acyltransferase: fadA, M5M_08510.
- Phosphatidylcholine => (9Z,12Z,15Z)-Octadecatrienoic acid. Phosphatidylcholine + H2O <=> 1-Acyl-sn-glycero-3-phosphocholine + (9Z,12Z,15Z)-Octadecatrienoic acid (R07859, EC 3.1.1.4). Catalysed by phospholipase A1/A2: M5M_11110.
- Phosphatidylcholine => (9Z,12Z,15Z)-Octadecatrienoic acid. Phosphatidylcholine + H2O <=> 2-Acyl-sn-glycero-3-phosphocholine + (9Z,12Z,15Z)-Octadecatrienoic acid (R07860, EC 3.1.1.32). Catalysed by phospholipase A1/A2: M5M_11110.
